UMP biosynthesis via de novo pathway in Tsukamurella sputi

Class: Pyrimidine metabolism. Proteins placed by automatic annotation (unreviewed entries).

Sub-pathway: (S)-dihydroorotate from bicarbonate
Step 1 of 3: carbamoyl-phosphate synthase (glutamine-hydrolyzing) (EC 6.3.5.5); glutaminase (EC 3.5.1.2). Genes: carA (FK268_00530, A0A5C5RRV1)
  hydrogencarbonate + L-glutamine + 2 ATP + H2O = carbamoyl phosphate + L-glutamate + 2 ADP + phosphate + 2 H(+) [RHEA:18633]
  L-glutamine + H2O = L-glutamate + NH4(+) [RHEA:15889]
Step 1 of 3: carbamoyl-phosphate synthase (glutamine-hydrolyzing) (EC 6.3.5.5); carbamoyl-phosphate synthase (ammonia) (EC 6.3.4.16). Genes: carB (FK268_00525, A0A5C5RUE2)
  hydrogencarbonate + L-glutamine + 2 ATP + H2O = carbamoyl phosphate + L-glutamate + 2 ADP + phosphate + 2 H(+) [RHEA:18633]
  hydrogencarbonate + NH4(+) + 2 ATP = carbamoyl phosphate + 2 ADP + phosphate + 2 H(+) [RHEA:18029]
Step 2 of 3: aspartate carbamoyltransferase (EC 2.1.3.2). Genes: pyrB (FK268_00545, A0A5C5RS10)
  carbamoyl phosphate + L-aspartate = N-carbamoyl-L-aspartate + phosphate + H(+) [RHEA:20013]
Step 3 of 3: dihydroorotase (EC 3.5.2.3). Genes: pyrC (FK268_00540, A0A5C5RTB1)
  (S)-dihydroorotate + H2O = N-carbamoyl-L-aspartate + H(+) [RHEA:24296]

Sub-pathway: orotate from (S)-dihydroorotate (quinone route)
Step 1 of 1: dihydroorotate dehydrogenase (quinone) (EC 1.3.5.2). Genes: pyrD (FK268_05850, A0A5C5RRT2)
  (S)-dihydroorotate + a quinone = orotate + a quinol [RHEA:30187]

Sub-pathway: UMP from orotate
Step 1 of 2: orotate phosphoribosyltransferase (EC 2.4.2.10). Genes: pyrE (FK268_19245, A0A5C5RJH0)
  orotidine 5'-phosphate + diphosphate = orotate + 5-phospho-alpha-D-ribose 1-diphosphate [RHEA:10380]
Step 2 of 2: orotidine-5'-phosphate decarboxylase (EC 4.1.1.23). Genes: pyrF (FK268_00520, A0A5C5RSU0)
  orotidine 5'-phosphate + H(+) = UMP + CO2 [RHEA:11596]
